DTTP biosynthesis in Orlajensenia flava

Class: Pyrimidine metabolism. Proteins placed by automatic annotation (unreviewed entries).

Member: thymidylate synthase (EC 2.1.1.45). Genes: thyA (E6C70_05425, A0A4S4FY08)
  dUMP + (6R)-5,10-methylene-5,6,7,8-tetrahydrofolate = 7,8-dihydrofolate + dTMP [RHEA:12104]
